Organism: Glycine max
Source: MapMan bin assignment (MapMan store resource 533)

Genes assigned to this bin (3):
- LOC100780636 (E3 ubiquitin-protein ligase KEG)
- LOC100789098 (uncharacterized LOC100789098)
- LOC100789574 (E3 ubiquitin-protein ligase KEG)

MapMan bin: Protein translocation > chloroplast > outer envelope TOC translocation system > regulatory kinase (KOG1)
Identifier: 23.1.2.6
Parent bin: Protein translocation > chloroplast > outer envelope TOC translocation system
